D-alanine biosynthesis in Qingshengfaniella alkalisoli

Class: Amino-acid biosynthesis. Proteins placed by automatic annotation (unreviewed entries).

Sub-pathway: D-alanine from L-alanine
Step 1 of 1: alanine racemase (EC 5.1.1.1). Genes: alr (FPZ52_03500, A0A5B8IT31)
  L-alanine = D-alanine [RHEA:20249]
